EMBL GEMs Flavobacterium indicum GPTSA100 9 DSM 17447: Pentose phosphate pathway
Organism: Flavobacterium indicum GPTSA100 9 DSM 17447
7 reactions and 7 genes.
The model file names no subsystems; reactions are grouped by the subsystem or pathway that their identifiers have in BiGG, VMH, KEGG or MetaCyc, so a group may be only a fragment of its pathway.

reaction | equation | compartment | EC | gene rule | PMID
RPI: Ribose-5-phosphate isomerase | Alpha-D-Ribose 5-phosphate <-> D-Ribulose 5-phosphate | cytosol | 5.3.1.6 | WP_014389802.1 | -
RPE: Ribulose 5-phosphate 3-epimerase | D-Ribulose 5-phosphate <-> D-Xylulose 5-phosphate | cytosol | 5.1.3.1 | WP_014389332.1 | -
TKT1: Transketolase | Alpha-D-Ribose 5-phosphate + D-Xylulose 5-phosphate <-> Glyceraldehyde 3-phosphate + Sedoheptulose 7-phosphate | cytosol | 2.2.1.1 | WP_014388145.1 and WP_014388146.1 | -
TALA: Transaldolase | Glyceraldehyde 3-phosphate + Sedoheptulose 7-phosphate <-> D-Erythrose 4-phosphate + D-Fructose 6-phosphate | cytosol | 2.2.1.2 | WP_014388312.1 | -
FBA3: Sedoheptulose 1,7-bisphosphate D-glyceraldehyde-3-phosphate-lyase | Sedoheptulose 1,7-bisphosphate <-> Dihydroxyacetone phosphate + D-Erythrose 4-phosphate | cytosol | 4.1.2.13 | WP_014387615.1 | -
TKT2: Transketolase | D-Erythrose 4-phosphate + D-Xylulose 5-phosphate <-> D-Fructose 6-phosphate + Glyceraldehyde 3-phosphate | cytosol | 2.2.1.1 | WP_014388145.1 and WP_014388146.1 | -
PFK_3: Phosphofructokinase (s7p) | ATP + Sedoheptulose 7-phosphate -> ADP + H+ + Sedoheptulose 1,7-bisphosphate | cytosol | 2.7.1.11 | WP_014388415.1 | -

Genes: WP_014387615.1, WP_014388415.1, WP_014389332.1, WP_014389802.1, WP_014388312.1, WP_014388145.1, WP_014388146.1